Organism: Mus musculus (translated from human by orthology)

Regulation collected from pathway and interaction resources:
- Binding partners, no direction known: Clps [HINT, HPRD, SPIKE; PMID 11278590, 1522902, 8479519, 9240923, 16189514]; Ywhae [SPIKE; PMID 20936779]

Target: Pnlip
Identifier: Q6P8U6
Protein name: Pancreatic triacylglycerol lipase